EMBL GEMs Chryseobacterium hispalense DSM 25574: Anaplerotic Reactions
Organism: Chryseobacterium hispalense DSM 25574
5 reactions and 6 genes.
The model file names no subsystems; reactions are grouped by the subsystem or pathway that their identifiers have in BiGG, VMH, KEGG or MetaCyc, so a group may be only a fragment of its pathway.

1. Malic enzyme (NADP) (ME2), EC 1.1.1.40
   L-Malate + Nicotinamide adenine dinucleotide phosphate -> CO2 + Nicotinamide adenine dinucleotide phosphate - reduced + Pyruvate  (cytosol)
   Genes: WP_029297464.1

2. Inorganic diphosphatase (PPA), EC 3.6.1.1
   H2O + Diphosphate -> H+ + 2 Phosphate  (cytosol)
   Genes: WP_029294842.1 or WP_029296040.1 or WP_029298741.1

3. Inorganic triphosphatase (PPA2), EC 3.6.1.25
   H2O + Inorganic triphosphate -> H+ + Phosphate + Diphosphate  (cytosol)
   Genes: WP_029294842.1 or WP_029296040.1

4. Phosphoenolpyruvate carboxylase (PPC), EC 4.1.1.31
   CO2 + H2O + Phosphoenolpyruvate -> H+ + Oxaloacetate + Phosphate  (cytosol)
   Genes: WP_029293978.1

5. Phosphoenolpyruvate carboxykinase (PPCK), EC 4.1.1.49
   ATP + Oxaloacetate -> ADP + CO2 + Phosphoenolpyruvate  (cytosol)
   Genes: WP_029297901.1